Organism: Petunia x hybrida. Proteins placed by automatic annotation (unreviewed entries).

Member: caffeoyl-CoA O-methyltransferase (EC 2.1.1.104). Genes: CCoAOMT-3 (L7NGJ5)
  (E)-caffeoyl-CoA + S-adenosyl-L-methionine = (E)-feruloyl-CoA + S-adenosyl-L-homocysteine + H(+) [RHEA:16925]
  (E)-5-hydroxyferuloyl-CoA + S-adenosyl-L-methionine = (E)-sinapoyl-CoA + S-adenosyl-L-homocysteine + H(+) [RHEA:64860]
Other members. Genes: MF2 (A0A075F9X5), MT (A0A075FA28), MF1 (A0A075FBF1)

Pathway: phenylpropanoid biosynthesis (aromatic compound metabolism) in Petunia x hybrida.
